Mycolic acid biosynthesis - Helicobacter hepaticus
KEGG pathway hhe00074
Organism: Helicobacter hepaticus (Prokaryotes > Bacteria > Campylobacterota > Helicobacter)
Genes are placed on KEGG's reference pathway by orthology. The organism may not use every step.
Class: Metabolism > Lipid metabolism

Reactions:
  Malonyl-CoA + Acyl-carrier protein => Malonyl-[acyl-carrier protein]. Malonyl-CoA + Acyl-carrier protein <=> CoA + Malonyl-[acyl-carrier protein] (R01626, EC 2.3.1.39). Catalysed by [acyl-carrier-protein] S-malonyltransferase: fabD (HH_1282).
  Apo-[acyl-carrier protein] => Acyl-carrier protein. CoA + Apo-[acyl-carrier protein] <=> Adenosine 3',5'-bisphosphate + Acyl-carrier protein (R01625, EC 2.7.8.7). Catalysed by holo-[acyl-carrier protein] synthase: acpS (HH_1555).
